Malonyl-CoA biosynthesis in Anabarilius grahami

Class: Lipid metabolism. Proteins placed by automatic annotation (unreviewed entries).

Other members. Genes: DPX16_22586 (A0A3N0XJK4), DPX16_16466 (A0A3N0XXQ4)
